Clusters of the STRING functional association network
Organism: Paenibacillus lautus
Each line gives the genes, then the name.

ppc, SigW, OME89249.1, dacA, OME89251.1 -> Mixed, incl. Carbon fixation, and Cyclase activity
secG, secA, ffh, ftsY, secE, yidC -> Bacterial secretion system
OME96050.1, dtd, OME95377.1, OME89412.1, OME89413.1, OME89414.1, OME89415.1, OME89416.1, OME88923.1, OME88924.1, pyrD-2, OME88926.1, OME88927.1, OME88928.1, OME88929.1, OME88930.1, OME88931.1, OME88932.1 -> Mixed, incl. RelA/SpoT, and Dihydroorotate dehydrogenase
OME96050.1, dtd, OME95377.1, OME88923.1, OME88924.1, pyrD-2, OME88926.1, OME88927.1, OME88928.1, OME88929.1, OME88930.1, OME88931.1, OME88932.1 -> Mixed, incl. RelA/SpoT, and Dihydroorotate dehydrogenase
OME96050.1, dtd, OME95377.1, OME88923.1, OME88924.1, pyrD-2, OME88926.1, OME88927.1 -> Mixed, incl. RelA/SpoT, and Dihydroorotate dehydrogenase
OME88928.1, OME88929.1, OME88930.1, OME88931.1, OME88932.1 -> Mixed, incl. 16S rRNA methyltransferase RsmB/F, and Sucrose-6F-phosphate phosphohydrolase
OME89412.1, OME89413.1, OME89414.1, OME89415.1, OME89416.1 -> Mixed, incl. Protein of unknown function DUF1256, and Methyltransferase domain
OME96395.1, BK123_02350, OME96498.1, OME96568.1, OME96569.1, ribBA, ribH, scpA, scpB, OME96574.1, OME96575.1, OME96576.1, OME96577.1, OME96578.1, OME96579.1, OME96580.1, OME96581.1, OME96582.1, CcsB, OME96584.1, OME96585.1, OME95208.1, OME91977.1, smc, OME88919.1 -> Mixed, incl. Cytochrome complex assembly, and Riboflavin biosynthesis
OME96568.1, OME96569.1, ribBA, ribH, scpA, scpB, OME96574.1, OME96575.1, OME96576.1, OME96577.1, OME96578.1, OME96579.1, OME96580.1, OME96581.1, OME96582.1, CcsB, OME96584.1, OME96585.1, smc -> Mixed, incl. Riboflavin biosynthesis, and Cytochrome complex assembly
OME96574.1, OME96575.1, OME96576.1, OME96577.1, OME96578.1, OME96579.1, OME96580.1, OME96581.1, OME96582.1, CcsB, OME96584.1, OME96585.1 -> Mixed, incl. Cytochrome complex assembly, and Nucleoside recognition
OME96581.1, OME96582.1, CcsB, OME96584.1, OME96585.1 -> Cytochrome complex assembly, and PAS domain superfamily
OME96574.1, OME96575.1, OME96576.1, OME96577.1, OME96578.1 -> Mixed, incl. Nucleoside recognition, and Beta-lactamase enzyme family
OME96568.1, OME96569.1, ribBA, ribH, scpA, scpB, smc -> Riboflavin biosynthesis, and Chromosome partition
OME96395.1, BK123_02350, OME96498.1, OME95208.1, OME91977.1, OME88919.1 -> Thioredoxin, conserved site, and Cytochrome complex assembly
OME96590.1, OME96591.1, OME96592.1, OME96593.1, OME96595.1, OME96596.1, cmk, OME96598.1, der, plsY, gpsA, OME96603.1, OME96604.1, OME96605.1, OME96606.1, OME96984.1 -> Mixed, incl. Glycerophospholipid metabolism, and PilZ domain
cmk, OME96598.1, der, plsY, gpsA, OME96603.1 -> Glycerophospholipid metabolism, and Stage VI sporulation protein F
OME96590.1, OME96591.1, OME96592.1, OME96593.1, OME96595.1 -> Mixed, incl. PilZ domain, and Intramembrane metalloprotease PrsW
OME96241.1, OME96242.1, OME96243.1, OME91676.1, OME90887.1, OME90888.1, YhbH, OME90957.1, OME90959.1, OME90960.1 -> Mixed, incl. AAA domain, and Phosphotransferase enzyme family
OME91676.1, YhbH, OME90957.1, OME90959.1, OME90960.1 -> Mixed, incl. Phosphotransferase enzyme family, and Sporulation
truB, rbfA, infB, OME89517.1, OME89518.1, nusA, rimP, RseP, OME89525.1, OME89526.1, frr, pyrH -> Mixed, incl. Ribosomal small subunit biogenesis, and Cytosolic ribosome
OME96247.1, OME96248.1, OME96321.1, OME96322.1, OME96323.1, OME96324.1, OME96491.1, OME96684.1, XerS, OME96878.1, OME94882.1, OME95092.1, OME92998.1, OME91964.1, OME91347.1, OME90112.1, OME90113.1, OME90114.1, OME90115.1, OME90116.1, OME90117.1, OME90118.1, OME90119.1, OME90120.1, OME90121.1, OME90302.1, DnaI, OME90306.1, OME90331.1, OME90332.1, OME90333.1, OME90334.1, BK123_25310, OME89451.1, OME88908.1, OME88909.1, OME88946.1, OME88947.1, OME88949.1, OME88662.1, OME87673.1, OME87674.1, PdaB, OME87615.1, OME87616.1, OME87624.1, OME87625.1, OME87626.1, OME87627.1, OME87628.1, OME87629.1, OME87008.1, OME86492.1, OME85300.1, WalK, OME85302.1, OME85303.1, OME85304.1, OME85311.1, OME85312.1 -> Mostly uncharacterized, incl. Copper amine oxidase-like, N-terminal domain superfamily, and RNA phosphodiester bond hydrolysis, endonucleolytic
OME96247.1, OME96248.1, OME96321.1, OME96322.1, OME96323.1, OME96324.1, OME96491.1, OME96684.1, XerS, OME96878.1, OME94882.1, OME95092.1, OME92998.1, OME91964.1, OME91347.1, OME90112.1, OME90113.1, OME90114.1, OME90115.1, OME90116.1, OME90117.1, OME90118.1, OME90119.1, OME90120.1, OME90121.1, OME90302.1, DnaI, OME90306.1, OME90331.1, OME90332.1, OME90333.1, OME90334.1, BK123_25310, OME89451.1, OME88908.1, OME88909.1, OME88946.1, OME88947.1, OME88949.1, OME88662.1, OME87673.1, OME87674.1, PdaB, OME87008.1, OME86492.1, OME85311.1, OME85312.1 -> Mostly uncharacterized, incl. Copper amine oxidase-like, N-terminal domain superfamily, and TadE-like protein
infB, OME89517.1, OME89518.1, nusA, rimP -> Mixed, incl. Cytosolic ribosome, and Transcription antitermination
OME96247.1, OME96248.1, OME96321.1, OME96322.1, OME96323.1, OME96324.1, OME96491.1, OME96684.1, XerS, OME96878.1, OME94882.1, OME95092.1, OME92998.1, OME91964.1, OME91347.1, OME90112.1, OME90113.1, OME90114.1, OME90115.1, OME90116.1, OME90117.1, OME90118.1, OME90119.1, OME90120.1, OME90121.1, OME90302.1, DnaI, OME90306.1, OME90331.1, OME90332.1, OME90333.1, OME90334.1, BK123_25310, OME89451.1, OME88908.1, OME88909.1, OME88662.1, OME87008.1, OME86492.1, OME85311.1, OME85312.1 -> Mostly uncharacterized, incl. Copper amine oxidase-like, N-terminal domain superfamily, and TadE-like protein
OME96247.1, OME96248.1, OME96491.1, OME96684.1, XerS, OME96878.1, OME94882.1, OME95092.1, OME92998.1, OME91964.1, OME91347.1, OME90112.1, OME90113.1, OME90114.1, OME90115.1, OME90116.1, OME90117.1, OME90118.1, OME90119.1, OME90120.1, OME90121.1, OME90302.1, DnaI, OME90306.1, OME90331.1, OME90332.1, OME90333.1, OME90334.1, BK123_25310, OME89451.1, OME88908.1, OME88909.1, OME88662.1, OME87008.1, OME86492.1 -> Mixed, incl. Copper amine oxidase-like, N-terminal domain superfamily, and TadE-like protein
OME96491.1, OME96684.1, XerS, OME96878.1, OME94882.1, OME95092.1, OME92998.1, OME91964.1, OME91347.1, OME90112.1, OME90113.1, OME90114.1, OME90115.1, OME90116.1, OME90117.1, OME90118.1, OME90119.1, OME90120.1, OME90121.1, OME90302.1, DnaI, OME90306.1, BK123_25310, OME89451.1, OME88908.1, OME88909.1, OME88662.1, OME87008.1, OME86492.1 -> Mixed, incl. Copper amine oxidase-like, N-terminal domain superfamily, and TadE-like protein
OME96491.1, OME96684.1, XerS, OME94882.1, OME95092.1, OME92998.1, OME91347.1, OME90302.1, DnaI, OME90306.1, BK123_25310, OME89451.1, OME88908.1, OME88909.1, OME88662.1, OME87008.1, OME86492.1 -> Mixed, incl. O-Antigen ligase, and PKD domain superfamily
OME96491.1, OME94882.1, OME95092.1, OME92998.1, OME90302.1, OME86492.1 -> Mixed, incl. PKD domain superfamily, and O-Antigen ligase
DnaI, OME90306.1, OME88908.1, OME88909.1, OME87008.1 -> Primosome complex, and Acetyltransferase (GNAT) family
OME90112.1, OME90113.1, OME90114.1, OME90115.1, OME90116.1, OME90117.1, OME90118.1, OME90119.1, OME90120.1, OME90121.1 -> Mixed, incl. TadE-like protein, and Type II secretion system (T2SS), protein F
OME90114.1, OME90115.1, OME90116.1, OME90118.1, OME90121.1 -> TadE-like protein, and Type II secretion system (T2SS), protein F
OME87615.1, OME87616.1, OME87624.1, OME87625.1, OME87626.1, OME87627.1, OME87628.1, OME87629.1, OME85300.1, WalK, OME85302.1, OME85303.1, OME85304.1 -> Mostly uncharacterized, incl. G5 domain, and tRNA 3-trailer cleavage
OME85300.1, WalK, OME85302.1, OME85303.1, OME85304.1 -> Mixed, incl. tRNA 3-trailer cleavage, and PAS fold-4
OME87624.1, OME87625.1, OME87626.1, OME87627.1, OME87628.1, OME87629.1 -> Mixed, incl. DHH family, and Nucleoside-triphosphate diphosphatase activity
OME96841.1, OME96842.1, OME96843.1, OME96844.1, OME97011.1, OME96845.1, OME96846.1 -> Mixed, incl. Major facilitator superfamily associated domain, and Integrin alpha, N-terminal
RseP, OME89525.1, OME89526.1, frr, pyrH -> Mixed, incl. Cytidylyltransferase family, and De novo CTP biosynthetic process
OME96120.1, OME96130.1, OME96731.1, OME94654.1, OME94719.1, OME94864.1, OME94889.1, OME95183.1, OME95324.1, OME93592.1, OME93749.1, OME92679.1, OME92767.1, OME92781.1, OME92844.1, OME93016.1, OME92237.1, OME91288.1, OME91605.1, OME91606.1, OME91607.1, OME91608.1, OME91609.1, OME91611.1, OME91612.1, OME91615.1, OME91667.1, OME90765.1, OME90096.1, OME90110.1, OME90345.1, OME90346.1, OME89302.1, OME88843.1, OME88558.1, OME88559.1, OME83196.1 -> S-layer homology domain, and Copper amine oxidase-like, N-terminal domain superfamily
OME96120.1, OME96130.1, OME94654.1, OME94719.1, OME94864.1, OME94889.1, OME95183.1, OME95324.1, OME93592.1, OME93749.1, OME92679.1, OME92767.1, OME92781.1, OME92844.1, OME93016.1, OME92237.1, OME91605.1, OME91606.1, OME91607.1, OME91608.1, OME91609.1, OME91611.1, OME91612.1, OME91615.1, OME91667.1, OME90096.1, OME90110.1, OME89302.1, OME88843.1, OME88558.1, OME88559.1, OME83196.1 -> S-layer homology domain, and Copper amine oxidase-like, N-terminal domain superfamily
OME96120.1, OME96130.1, OME94654.1, OME94719.1, OME94864.1, OME94889.1, OME95324.1, OME93592.1, OME93749.1, OME92767.1, OME92781.1, OME92844.1, OME93016.1, OME92237.1, OME91609.1, OME91611.1, OME91612.1, OME91615.1, OME91667.1, OME90096.1, OME90110.1, OME88843.1, OME88558.1, OME88559.1, OME83196.1 -> S-layer homology domain, and Copper amine oxidase-like, N-terminal domain superfamily
OME96120.1, OME94719.1, OME95324.1, OME93592.1, OME93749.1, OME92767.1, OME92844.1, OME93016.1, OME92237.1, OME91609.1, OME91611.1, OME91612.1, OME91615.1, OME91667.1, OME90096.1, OME90110.1, OME88558.1, OME88559.1, OME83196.1 -> S-layer homology domain, and Copper amine oxidase-like, N-terminal domain superfamily
